One subsystem of SRR22360836_bin.4 (ParkinsonLab/Chicken_microbiome), a genome-scale metabolic model of Massilicoli timonensis: 11 reactions and 3 genes.
The model file names no subsystems; reactions are grouped by the subsystem or pathway that their identifiers have in BiGG, VMH, KEGG or MetaCyc, so a group may be only a fragment of its pathway.

- 2-Phospho-D-glycerate <=> H2O + Phosphoenolpyruvate in the cytosol. 2-phospho-D-glycerate hydro-lyase (phosphoenolpyruvate-forming) (EC 4.2.1.11), encoded by k141_96351_4_960.
- H+ + ADP + Phosphoenolpyruvate => ATP + Pyruvate in the cytosol. ATP:pyruvate 2-O-phosphotransferase (EC 2.7.1.40), encoded by k141_65393_1_1212.
- H+ + Phosphoenolpyruvate + GDP => Pyruvate + GTP in the cytosol. GTP:pyruvate 2-O-phosphotransferase (EC 2.7.1.40), encoded by k141_65393_1_1212.
- H+ + Phosphoenolpyruvate + CDP => Pyruvate + CTP in the cytosol. CTP:pyruvate 2-O-phosphotransferase (EC 2.7.1.40), encoded by k141_65393_1_1212.
- H+ + Phosphoenolpyruvate + UDP => Pyruvate + UTP in the cytosol. UTP:pyruvate 2-O-phosphotransferase (EC 2.7.1.40), encoded by k141_65393_1_1212.
- H+ + Phosphoenolpyruvate + IDP => Pyruvate + ITP in the cytosol. ITP:pyruvate 2-O-phosphotransferase (EC 2.7.1.40), encoded by k141_65393_1_1212.
- H+ + Phosphoenolpyruvate + dADP => Pyruvate + dATP in the cytosol. dATP:pyruvate 2-O-phosphotransferase (EC 2.7.1.40), encoded by k141_65393_1_1212.
- H+ + Phosphoenolpyruvate + dGDP => Pyruvate + dGTP in the cytosol. dGTP:pyruvate 2-O-phosphotransferase (EC 2.7.1.40), encoded by k141_65393_1_1212.
- H+ + Phosphoenolpyruvate + NDP => Pyruvate + NTP in the cytosol. NTP:pyruvate O2-phosphotransferase (EC 2.7.1.40), encoded by k141_65393_1_1212.
- Phosphate + NAD + Glyceraldehyde3-phosphate <=> H+ + NADH + 1,3-Bisphospho-D-glycerate in the cytosol. D-Glyceraldehyde-3-phosphate:NAD+ oxidoreductase(phosphorylating) (EC 1.2.1.12), encoded by k141_52223_1852_887.
- 3-Phospho-D-erythronate <=> H2O + Phosphoenol-4-deoxy-3-tetrulosonate in the cytosol. 3-Phospho-D-erythronate hydro-lyase (EC 4.2.1.11), encoded by k141_96351_4_960.

Subsystem: BIFIDOSHUNT2